Chlamydia trachomatis L2c
=========================

Carbohydrate-active enzymes of this genome, by CAZy family (locus or protein name [GenBank protein]).
Taxonomy ID: 887712
Lineage: cellular organisms; Bacteria; Pseudomonadati; PVC group; Chlamydiota; Chlamydiia; Chlamydiales; Chlamydiaceae; Chlamydia/Chlamydophila group; Chlamydia; Chlamydia trachomatis
Glycoside Hydrolases (GH) in 4 proteins; GlycosylTransferases (GT) in 7 proteins; Carbohydrate Esterases (CE) in 1 proteins; Carbohydrate-Binding Modules (CBM) in 4 proteins

GH77 (1): CTL2C_191 (MalQ) [AEJ77112.1]
GH171 (1): CTL2C_45 [AEJ76969.1]
GT5 (1): CTL2C_858 [AEJ77776.1]
GT19 (1): CTL2C_571 (LpxB) [AEJ77490.1]
GT28 (1): CTL2C_84 (MurG) (fragment) [AEJ77006.1]
GT30 (1): CTL2C_424 [AEJ77344.1]
GT35 (1): CTL2C_787 [AEJ77706.1]
GT119 (2): CTL2C_918 (FtsW) [AEJ77836.1]; CTL2C_489 [AEJ77408.1]
CE11 (1): CTL2C_188 (LpxC) [AEJ77109.1]
CBM48+GH13 (2): CTL2C_749 [AEJ77668.1]; CTL2C_647 (GlgB) [AEJ77566.1]
CBM50 (1): CTL2C_457 [AEJ77376.1]
CBM50+CBM50 (1): CTL2C_86 [AEJ77008.1]